Triacylglycerol biosynthesis in Spirilliplanes yamanashiensis

Class: Glycerolipid metabolism. Proteins placed by automatic annotation (unreviewed entries).

Member: diacylglycerol O-acyltransferase (EC 2.3.1.20). Genes: Sya03_24400 (A0A8J4DJC3), Sya03_60850 (A0A8J4DMR5)
  an acyl-CoA + a 1,2-diacyl-sn-glycerol = a triacyl-sn-glycerol + CoA [RHEA:10868]
